L-proline degradation into L-glutamate in Streptomyces roseochromogenus subsp. oscitans DS 12.976

Class: Amino-acid degradation. Proteins placed by automatic annotation (unreviewed entries).

Sub-pathway: L-glutamate from L-proline
Step 1 of 2: proline dehydrogenase (EC 1.5.5.2). Genes: M878_12690 (V6KNH2)
  L-proline + a quinone = (S)-1-pyrroline-5-carboxylate + a quinol + H(+) [RHEA:23784]
Step 2 of 2: L-glutamate gamma-semialdehyde dehydrogenase (EC 1.2.1.88). Genes: M878_12685 (V6KQC1)
  L-glutamate 5-semialdehyde + NAD(+) + H2O = L-glutamate + NADH + 2 H(+) [RHEA:30235]
